N(7)-methylguanine-tRNA biosynthesis in Streptomyces mangrovisoli

Class: tRNA modification. Proteins placed by automatic annotation (unreviewed entries).

Member: tRNA (guanine(46)-N(7))-methyltransferase (EC 2.1.1.33). Genes: trmB (WN71_038205, A0A1J4NND3)
  guanosine(46) in tRNA + S-adenosyl-L-methionine = N(7)-methylguanosine(46) in tRNA + S-adenosyl-L-homocysteine [RHEA:42708]
